Organism: Drosophila melanogaster

Inferred computationally, by protein orthology, from the curated human pathway; names of forms and residue numbers follow that pathway's proteins.

Steps, following the curated links (steps without a link are placed after those that make their inputs):

Step 1: RHOA GEFs activate RHOA
Inputs: RHOA:GDP [plasma membrane] + GTP [cytosol]
Outputs: RHOA:GTP [plasma membrane] + GDP [cytosol]
Catalysed by: RHOA GEFs [cytosol], guanyl-nucleotide exchange factor activity
Where:
  RHOA:GDP = complex of RHOA (Rho1), GDP
  RHOA:GTP = complex of GTP, RHOA (Rho1)
  RHOA GEFs = any of cyst(1-2813), RhoGEF2(1-912), CG12432 (CG43658), Exn(1-841), CG14318 (CG43102), trio(1-580), pbl, MCF2 (CG30440), CG13812 (CG42674), Vav(1-845), RhoGAP1A, RtGEF(1-803), mbc(1-1830), Cdep(1-1045), GEFmeso(1-1219), sif(2-1591)
PMID: 11704860, 17214551, 28196833, 19635168, 12071859, 22911862, 21989057, 15897194, 23572525, 12221096, 8643598, 8810315, 12432077, 16112081, 15485661, 9659915, 11085924, 10523675, 11584276, 17145773, 9822605, 18802007, 11373293, 32203420, 11680691, 8994827, 17599059, 15133129, 17702745, 11058585, 19713215, 18838382, 16467373, 7753201, 15850391, 11884391, 15601624, 9438849, 23255595, 11912491, 25795300, 23288169, 10526156, 10579713, 21454492, 7721814, 14512443, 27145964, 11606631, 10559246, 12351724, 10464238, 27424208, 31871319, 22673745, 9670022, 16896804, 27986909, 17942708, 22004470, 20679435, 19934221, 10523665, 18045877, 15023524, 19605563, 17562871, 25862245, 7479768, 26887924, 15107133
Next: step 2, step 5, step 4

Step 2: RHOA GAPs stimulate RHOA GTPase activity
Inputs: H2O [cytosol] + RHOA:GTP [plasma membrane]
Outputs: RHOA:GDP [plasma membrane] + Pi [cytosol]
Catalysed by: RHOA GAPs [cytosol], GTPase activator activity
Where:
  RHOA GAPs = any of RhoGAPp190(1-1502), RhoGAP102A, RhoGAP68F(1-464), Graf(1-786), RhoGAP54D, RhoGAP71E, conu(1-729), CdGAPr(1-1101), cv-c, RhoGAP1A, RhoGAP15B(1-1450), Homologues of ARHGAP9, RhoGAP93B, RhoGAP92B(1-818), FAM13A (CG6424), Pi3K21B(1-724), tum
  Homologues of ARHGAP9 = any of RhoGAP18B(1-750), RhoGAP16F(1-750)
PMID: 22305756, 25211221, 15611138, 9490638, 8649427, 8537347, 15302923, 24259668, 16519628, 11804590, 17765681, 11431473, 11804589, 16914516, 19673492, 24335996, 9497316, 26529257, 16777849, 10699171, 9548756, 23870313, 28112683, 22298643, 12531887, 10232922, 19494238, 17077126, 12857875, 32203420, 17932950, 21865595, 23200924, 16184169, 21148482, 25704760, 26371245, 12650940, 24933155, 12093360, 8021274, 7673236, 15342493, 31871319, 21565175, 27481945, 24352656, 24086303, 12877655, 15064355, 17804252, 11432776, 16116428, 22096251, 11207612, 11672528, 28584191, 16217026, 16862148, 16776779, 27216196, 9305890, 12195014, 17976533, 16777452, 7479768, 11396949

Step 3: GDIs block activation of RHOA
Inputs: RHOA:GDP [plasma membrane] + RhoGDI(2-204) [cytosol]
Outputs: RHOA GDIs:RHOA:GDP [cytosol]
Where:
  RHOA GDIs:RHOA:GDP = complex of RHOA:GDP, RhoGDI(2-204)
PMID: 23434736, 9113980, 20628200, 21936715, 20400958, 8939998

Step 4: RHOA binds effectors at the plasma membrane
Inputs: RHOA plasma membrane effectors [cytosol] + RHOA:GTP [plasma membrane]
Outputs: RHOA:GTP:cytosolic RHOA effectors [plasma membrane]
Where:
  RHOA plasma membrane effectors = any of Homologues of ANLN, CIT, CIT-3, DAAM, DIAPH1, DIAPH3, PKN1, PKN2, PKN3, Pld(1-1074), Rhp, ROCK1 (Rok), Homologues of ROCK2, SLK (Slik), STK10 (Slik), Aladin(2-546), ABCD3, Acbp7 (CG8814), Arp53D, RhoGAP68F(1-439), P32, FAF2, Flo1, Flo2, FMNL3, arm(1-745), Homologues of PCDH7, Slh, Snap25, sowah, STOM (CG33253), pyd(1-1190), Syb(2-100), Vang
  Homologues of ANLN = any of scra, ANLN (CG30183)
  CIT = complex of 2 CIT (sti)
  CIT-3 = complex of 2 CIT-3 (sti)
  DIAPH1 = complex of 2 dia(1-1272)
  DIAPH3 = complex of 2 dia(1-1193)
  Homologues of ROCK2 = any of Prm, ROCK2 (Rok)
  FMNL3 = complex of 2 Homologues of FMNL3
  Homologues of FMNL3 = any of mwh(2-1028), Frl(2-1028)
  Homologues of PCDH7 = any of Cad96Cb, Cad87A
  RHOA:GTP:cytosolic RHOA effectors = complex of RHOA plasma membrane effectors, RHOA:GTP
PMID: 8617235, 20030946, 9111050, 8816443, 18218625, 20591975, 18829452, 9792683, 10619026, 31871319, 24128008, 8571126, 12221077, 16630611, 10873388, 21699497, 22992742, 9418861, 21351730, 8756646, 20660154, 9013646, 9829970, 20101212, 8662891, 10490598, 10037681, 8543060, 29146911, 9535835, 31105010, 18158243, 15866170

Step 5: RHOA:GTP translocates to the ER membrane
Inputs: RHOA:GTP [plasma membrane]
Outputs: RHOA:GTP [endoplasmic reticulum membrane]
PMID: 8807639

Members (66): Abcd3, Aladin, Arp53D, CG30183, CG30440, CG33253, CG42674, CG43102, CG43658, CG6424, CG8814, Cad87A, Cad96Cb, CdGAPr, Cdep, DAAM, Exn, Faf2, Flo1, Flo2, Frl, GEFmeso, Graf, P32, Pi3K21B, Pkn, Pld, Prm, Rho1, RhoGAP102A, RhoGAP15B, RhoGAP16F, RhoGAP18B, RhoGAP1A, RhoGAP54D, RhoGAP68F, RhoGAP71E, RhoGAP92B, RhoGAP93B, RhoGAPp190, RhoGDI, RhoGEF2, Rhp, Rok, RtGEF, Slh, Slik, Snap25, Syb, Vang, Vav, arm, conu, cv-c, cyst, dia, mbc, mwh, pbl, pyd, scra, sif, sowah, sti, trio, tum

These steps make up the pathway: RHOA GTPase cycle
Reactome R-DME-8980692

Part of: RHO GTPase cycle

PMID: 22931484, 32203420, 24467208, 29718184, 25374504, 24202176, 27693615, 26556565, 28553321, 27785353, 31319592, 26838319